Organism: Brugia pahangi. Proteins placed by automatic annotation (unreviewed entries).

Member: alkylglycerone-phosphate synthase (EC 2.5.1.26). Genes: BPAG_LOCUS11442 (A0A0N4TS24)
  a long chain fatty alcohol + a 1-acylglycerone 3-phosphate = a 1-O-alkylglycerone 3-phosphate + a long-chain fatty acid + H(+) [RHEA:36171]

Pathway: ether lipid biosynthesis (glycerolipid metabolism) in Brugia pahangi.
